AGORA2 Pseudomonas aeruginosa MPAO1 P2: Glyoxylate and dicarboxylate metabolism
Organism: Pseudomonas aeruginosa MPAO1 P2
19 reactions and 52 genes.
Reactions are grouped by the subsystem they have in other AGORA2 strains.

- DMF|N,N-Dimethylmethanamide|N,N-Dimethylformamide + H2O <-> Dimethylamine + Formate in the cytoplasm. N,N-Dimethylformamide amidohydrolase, encoded by O1Q_RS50165.
- Formate + NAD+ -> CO2 + NADH in the cytoplasm. Formate Dehydrogenase (EC 1.2.1.2), encoded by O1Q_RS56560 or O1Q_RS56570 or O1Q_RS56575 or O1Q_RS56565 or O1Q_RS35580 or O1Q_RS35585.
- Formamide + H2O -> Formate + Ammonium in the cytoplasm. formamidase (EC 3.5.1.49), no gene assigned.
- CO2 + glycolaldehyde -> H+ + 3-hydroxypyruvate in the cytoplasm. Glycoaldehyde:CO2 ligase (EC 4.1.1.40), encoded by O1Q_RS46600 or WP_003112676.1 or O1Q_RS37060.
- 3-hydroxypyruvate <-> 2-Hydroxy-3-oxopropanoate in the cytoplasm. hydroxypyruvate isomerase (EC 5.3.1.22), encoded by WP_003087181.1 or O1Q_RS54615 or O1Q_RS39910.
- 2-Hydroxy-3-oxopropanoate + H+ + NADH -> D-glycerate + NAD+ in the cytoplasm. tartronate semialdehyde reductase irreversible, encoded by O1Q_RS44960 or O1Q_RS54610 or O1Q_RS47895 or WP_003105826.1 or O1Q_RS54610 or WP_003105826.1 or O1Q_RS47895 or O1Q_RS44960.
- ATP + D-glycerate -> D-Glycerate 2-phosphate + ADP + H+ in the cytoplasm. Glycerate Kinase (EC 2.7.1.165, 2.7.1.31), encoded by O1Q_RS43485.
- 2-Hydroxy-3-oxopropanoate + H+ + NADPH <-> D-glycerate + NADP+ in the cytoplasm. tartronate semialdehyde reductase, NADP (EC 1.1.1.60), encoded by O1Q_RS44960 or O1Q_RS54610 or O1Q_RS47895 or WP_003105826.1 or O1Q_RS44960 or O1Q_RS54610 or O1Q_RS47895 or WP_003105826.1.
- Oxidized ferredoxin + 2 L-glutamate <-> 2-Oxoglutarate + Reduced ferredoxin + L-glutamine in the cytoplasm. glu-L[c]:ferredoxin oxidoreductase (transaminating) (EC 1.4.7.1), encoded by O1Q_RS32875.
- CoA + H+ + L-malate <-> Acetyl-CoA + glyoxylate + H2O in the cytoplasm. Glyoxylate synthase, reversible (EC 2.3.3.9), encoded by WP_003115348.1 or O1Q_RS40255.
- 2 glyoxylate + H+ -> 2-Hydroxy-3-oxopropanoate + CO2 in the cytoplasm. glyoxalate carboligase (EC 4.1.1.47), encoded by O1Q_RS54620 or WP_003114301.1.
- glyoxylate + H2O + NAD+ -> 2 H+ + NADH + oxalate(2-) in the cytoplasm. Glyoxylate Oxidase, encoded by O1Q_RS41640 or WP_003113704.1 or WP_003098285.1 or WP_003114170.1 or O1Q_RS46890 or O1Q_RS55085 or WP_003101230.1 or WP_003101377.1 or WP_003112906.1 or WP_003112530.1 or WP_003112672.1 or WP_003107137.1 or O1Q_RS47105 or WP_003115507.1 or WP_003102149.1 or WP_003114258.1 or O1Q_RS46535 or WP_003113043.1.
- glyoxylate + H+ + NADH -> glycolate + NAD+ in the cytoplasm. Glycolate dehydrogenase (NAD) (EC 1.1.1.26), encoded by (O1Q_RS48210 and O1Q_RS48210) or O1Q_RS48210 or O1Q_RS36225 or WP_003114710.1.
- glycolate + O2 -> glyoxylate + Hydrogen peroxide in the cytoplasm. Glycolate oxidase (EC 1.1.3.15), encoded by WP_003114371.1 or WP_003114372.1 or (O1Q_RS43040 and unknown gene).
- glyoxylate + H+ + NADPH -> glycolate + NADP+ in the cytoplasm. Glycolate Dehydrogenase (NADP) (EC 1.1.1.79), encoded by O1Q_RS48210 and O1Q_RS48210.
- glycolate + Ubiquinone-8 -> glyoxylate + Ubiquinol-8 in the cytoplasm. Glycolate oxidase (EC 1.1.3.15), encoded by unknown gene and O1Q_RS43040 and O1Q_RS43035.
- glycolate + Menaquinone 8 -> glyoxylate + Menaquinol 8 in the cytoplasm. Glycolate oxidase (EC 1.1.3.15), encoded by unknown gene and O1Q_RS43035 and O1Q_RS43040.
- 2-Demethylmenaquinone 8 + glycolate -> 2-Demethylmenaquinol 8 + glyoxylate in the cytoplasm. Glycolate oxidase (EC 1.1.3.15), encoded by unknown gene and O1Q_RS43035 and O1Q_RS43040.
- 2-phosphonatoglycolate(3-) + H2O -> glycolate + phosphate in the cytoplasm. Phosphoglycolate Phosphatase (EC 3.1.3.18), encoded by WP_003113205.1 or O1Q_RS57125 or O1Q_RS39610 or WP_003113435.1.